Nucleotide interconversion in Lactobacillus salivarius salivarius UCC118
Subsystem of AGORA2 Lactobacillus salivarius salivarius UCC118, a genome-scale metabolic model of Lactobacillus salivarius salivarius UCC118, version 2.01. It holds 57 reactions and 26 genes.
Reactions are grouped by the subsystem they have in other AGORA2 strains.

- Adenine + H2O + H+ => Hypoxanthine + Ammonium in the cytoplasm. adenine deaminase (EC 3.5.4.2), encoded by 362948.14.peg.1004.
- AMP + ATP <=> 2 ADP in the cytoplasm. Adenylate Kinase (EC 2.7.4.3), encoded by 362948.14.1497_17.peg.
- AMP + GTP <=> ADP + GDP in the cytoplasm. Adentylate Kinase (GTP) (EC 2.7.4.10, 2.7.4.4), encoded by 362948.14.1497_17.peg.
- ADPribose + H2O => AMP + 2 H+ + alpha-D-Ribose 5-phosphate in the cytoplasm. ADPribose Diphosphatase (EC 3.6.1.13), encoded by 362948.14.peg.932.
- H2O + adenosine 3,5-bismonophosphate(4-) => AMP + phosphate in the cytoplasm. 3, 5-Bisphosphate Nucleotidase (EC 3.1.3.7, 3.1.3.97), no gene assigned.
- ATP + Cytidine => ADP + CMP + H+ in the cytoplasm. ATPcytidine 5-Phosphotransferase (EC 2.7.1.213, 2.7.1.48), encoded by 362948.14.peg.890.
- Cytidine + GTP => CMP + GDP + H+ in the cytoplasm. cytidine kinase (GTP) (EC 2.7.1.213, 2.7.1.48), encoded by 362948.14.peg.890.
- ATP + CMP <=> ADP + CDP in the cytoplasm. Cytidylate Kinase (CMP) (EC 2.7.4.14, 2.7.4.25), encoded by 362948.14.peg.975.
- AMP + CTP <=> ADP + CDP in the cytoplasm. adenylate kinase (CTP), encoded by 362948.14.1497_17.peg.
- ATP + CDP <=> ADP + CTP in the cytoplasm. Nucleoside-Diphosphate Kinase (ATP:CDP) (EC 2.7.4.6), encoded by 362948.14.peg.2058.
- CTP + Reduced thioredoxin => dCTP + H2O + Oxidized thioredoxin in the cytoplasm. ribonucleoside-triphosphate reductase (CTP) (EC 1.17.4.2), encoded by 362948.14.peg.1407.
- AMP + dCTP <=> ADP + dCDP in the cytoplasm. adenylate kinase (dCTP), encoded by 362948.14.1497_17.peg.
- ATP + dCMP <=> ADP + dCDP in the cytoplasm. Cytidylate Kinase (dCMP) (EC 2.7.4.13, 2.7.4.14, 2.7.4.25), encoded by 362948.14.peg.975.
- ATP + dCDP <=> ADP + dCTP in the cytoplasm. Nucleoside-Diphosphate Kinase (ATP:dCDP) (EC 2.7.4.6), encoded by 362948.14.peg.2058.
- CDP + Reduced thioredoxin => dCDP + H2O + Oxidized thioredoxin in the cytoplasm. Ribonucleoside-Diphosphate Reductase (CDP) (EC 1.17.4.1), encoded by 362948.14.peg.1306 and 362948.14.peg.1307 and 362948.14.peg.1308.
- ATP + 2-deoxyadenosine => ADP + dAMP(2-) + H+ in the cytoplasm. Deoxyadenosine Kinase (EC 2.7.1.145, 2.7.1.74, 2.7.1.76), encoded by 362948.14.peg.1738 or 362948.14.peg.592.
- ATP + dAMP(2-) <=> ADP + dADP in the cytoplasm. ATP:AMP Phosphotransferase Ec:2.7.4.11, encoded by 362948.14.peg.1497.
- AMP + dATP <=> ADP + dADP in the cytoplasm. adenylate kinase (dATP), encoded by 362948.14.1497_17.peg.
- dATP + GMP <=> dADP + GDP in the cytoplasm. guanylate kinase (GMPdATP) (EC 2.7.4.8), encoded by 362948.14.peg.689.
- ATP + dADP <=> ADP + dATP in the cytoplasm. Nucleoside-Diphosphate Kinase (ATP:dADP) (EC 2.7.4.6), encoded by 362948.14.peg.2058.
- ATP + Deoxyuridine => ADP + dUMP + H+ in the cytoplasm. Deoxyuridine Kinase (ATP:Deoxyuridine) (EC 2.7.1.145, 2.7.1.21), encoded by 362948.14.peg.668.
- dUMP + 5,10-Methylenetetrahydrofolate => 7,8-Dihydrofolate + dTMP in the cytoplasm. Thymidylate Synthase (EC 2.1.1.45), encoded by 362948.14.787_20.peg.
- ATP + dTMP => ADP + dTDP in the cytoplasm. DTMP Kinase (EC 2.7.4.12, 2.7.4.13, 2.7.4.9), encoded by 362948.14.peg.1298.
- AMP + dTTP <=> ADP + dTDP in the cytoplasm. adenylate kinase (dTTP), encoded by 362948.14.1497_17.peg.
- ATP + dTDP <=> ADP + dTTP in the cytoplasm. Nucleoside-Diphosphate Kinase (ATP:dTDP) (EC 2.7.4.6), encoded by 362948.14.peg.2058.
- ATP + dUMP <=> ADP + dUDP in the cytoplasm. ATP:dUMP Phosphotransferase (EC 3.2.1.18), encoded by 362948.14.peg.640.
- AMP + dUTP <=> ADP + dUDP in the cytoplasm. adenylate kinase (dUTP), encoded by 362948.14.1497_17.peg.
- ATP + dUDP <=> ADP + dUTP in the cytoplasm. Nucleoside-Diphosphate Kinase (ATP:dUDP) (EC 2.7.4.6), encoded by 362948.14.peg.2058.
- Guanosine + H2O => Guanine + D-ribose in the cytoplasm. Guanosine ribohydrolase (EC 3.2.2.1), encoded by 362948.14.peg.892.
- H2O + Inosine => Hypoxanthine + D-ribose in the cytoplasm. Inosine hydrolase (EC 3.2.2.8), encoded by 362948.14.peg.892.
- ATP + GDP <=> ADP + GTP in the cytoplasm. Nucleoside-Diphosphate Kinase (ATP:GDP) (EC 2.7.4.6), encoded by 362948.14.peg.2058.
- ATP + UDP <=> ADP + UTP in the cytoplasm. Nucleoside-Diphosphate Kinase (ATP:UDP) (EC 2.7.4.6), encoded by 362948.14.2058_16.peg.
- ATP + Ammonium + UTP => ADP + CTP + 2 H+ + phosphate in the cytoplasm. CTP Synthase (NH3) (EC 6.3.4.2), encoded by 362948.14.peg.418.
- Cytidine + UTP => CMP + H+ + UDP in the cytoplasm. UTPcytidine 5-phosphotransferase (EC 2.7.1.48), encoded by 362948.14.peg.890.
- Reduced thioredoxin + UTP => dUTP + H2O + Oxidized thioredoxin in the cytoplasm. ribonucleoside-triphosphate reductase (UTP) (EC 1.17.4.2), encoded by 362948.14.peg.1407.
- AMP + UTP <=> ADP + UDP in the cytoplasm. Uridine triphosphate:AMP phosphotransferase (EC 2.7.4.10), encoded by 362948.14.1497_17.peg.
- ADP + Reduced thioredoxin => dADP + H2O + Oxidized thioredoxin in the cytoplasm. Ribonucleoside-Diphosphate Reductase (ADP) (EC 1.17.4.1), encoded by 362948.14.peg.1306 and 362948.14.peg.1307 and 362948.14.peg.1308.
- GDP + Reduced thioredoxin => dGDP + H2O + Oxidized thioredoxin in the cytoplasm. Ribonucleoside-Diphosphate Reductase (GDP) (EC 1.17.4.1), encoded by 362948.14.peg.1306 and 362948.14.peg.1307 and 362948.14.peg.1308.
- AMP + dGTP <=> ADP + dGDP in the cytoplasm. adenylate kinase (dGTP), encoded by 362948.14.1497_17.peg.
- ATP + dGMP <=> ADP + dGDP in the cytoplasm. Deoxyguanylate Kinase (dGMP:ATP) (EC 2.7.4.12, 2.7.4.13, 2.7.4.8), encoded by 362948.14.peg.689.
- ATP + dGDP <=> ADP + dGTP in the cytoplasm. Nucleoside-Diphosphate Kinase (ATP:dGDP) (EC 2.7.4.6), encoded by 362948.14.peg.2058.
- dGTP + H2O => Deoxyguanosine + triphosphate(5-) in the cytoplasm. Nucleoside triphosphate tripolyhydrolase (EC 3.1.5.1), encoded by 362948.14.peg.414.
- ATP + Deoxyguanosine => ADP + dGMP + H+ in the cytoplasm. ATP:Deoxyguanosine 5-Phosphotransferase (EC 2.7.1.113), encoded by 362948.14.peg.1738 or 362948.14.peg.592.
- AMP + triphosphate(5-) <=> ADP + Diphosphate in the cytoplasm. adenylate kinase (Inorganic triphosphate) (EC 2.7.4.3), encoded by 362948.14.peg.1497.
- Reduced thioredoxin + UDP => dUDP + H2O + Oxidized thioredoxin in the cytoplasm. Ribonucleoside-Diphosphate Reductase (UDP) (EC 1.17.4.1), encoded by 362948.14.peg.1306 and 362948.14.peg.1307 and 362948.14.peg.1308.
- ATP + Reduced thioredoxin => dATP + H2O + Oxidized thioredoxin in the cytoplasm. ribonucleoside-triphosphate reductase (ATP) (EC 1.17.4.2), encoded by 362948.14.peg.1407.
- GTP + Reduced thioredoxin => dGTP + H2O + Oxidized thioredoxin in the cytoplasm. ribonucleoside-triphosphate reductase (GTP) (EC 1.17.4.2), encoded by 362948.14.peg.1407.
- ATP + Thymidine => ADP + dTMP + H+ in the cytoplasm. Thymidine Kinase (ATP:Thymidine) (EC 2.7.1.145, 2.7.1.21), encoded by 362948.14.peg.668.
- ATP + UMP <=> ADP + UDP in the cytoplasm. UMP Kinase (EC 2.7.4.14, 2.7.4.22, 2.7.4.4), encoded by 362948.14.peg.640.
- H2O + xanthosine => D-ribose + Xanthine in the cytoplasm. Xanthosine hydrolase (EC 3.2.2.8), encoded by 362948.14.peg.892.
- L-aspartate + GTP + IMP => N6-(1,2-Dicarboxyethyl)-AMP + GDP + 2 H+ + phosphate in the cytoplasm. Adenylosuccinate Synthase (EC 6.3.4.4), encoded by 362948.14.1821.peg.
- Cytidine + ITP(3-) => CMP + H+ + IDP(3-) in the cytoplasm. ITPcytidine 5-phosphotransferase (EC 2.7.4.14), encoded by 362948.14.peg.975.
- ATP + IDP(3-) <=> ADP + ITP(3-) in the cytoplasm. Nucleoside-Diphosphate Kinase (ATP:IDP) (EC 2.7.4.6), encoded by 362948.14.peg.2058.
- ATP + GMP <=> ADP + GDP in the cytoplasm. Guanylate Kinase (GMP:ATP) (EC 2.7.4.8), encoded by 362948.14.peg.689.
- GMP + 2 H+ + NADPH => IMP + NADP+ + Ammonium in the cytoplasm. GMP Reductase (EC 1.7.1.7), encoded by 362948.14.1213.peg.
- H2O + IMP + NAD+ => H+ + NADH + Xanthosine 5-phosphate in the cytoplasm. IMP Dehydrogenase (EC 1.1.1.205), encoded by 362948.14.1628_19.peg.
- ATP + L-glutamine + H2O + Xanthosine 5-phosphate => AMP + L-glutamate + GMP + 2 H+ + Diphosphate in the cytoplasm. GMP Synthase (EC 6.3.5.2), encoded by 362948.14.1535_17.peg.

Genes: 362948.14.peg.1004, 362948.14.1497_17.peg, 362948.14.peg.1497, 362948.14.peg.932, 362948.14.1821.peg, 362948.14.peg.418, 362948.14.peg.890, 362948.14.peg.975, 362948.14.peg.1738, 362948.14.peg.592, 362948.14.peg.689, 362948.14.peg.1298, 362948.14.peg.668, 362948.14.1213.peg, 362948.14.1535_17.peg, 362948.14.peg.892, 362948.14.1628_19.peg, 362948.14.peg.2058, 362948.14.2058_16.peg, 362948.14.peg.414, 362948.14.peg.1306, 362948.14.peg.1307, 362948.14.peg.1308, 362948.14.peg.1407, 362948.14.787_20.peg, 362948.14.peg.640